Organism: Mesorhizobium prunaredense. Proteins placed by automatic annotation (unreviewed entries).

Sub-pathway: 3-deoxy-D-manno-octulosonate from D-ribulose 5-phosphate
Step 2 of 3: 3-deoxy-8-phosphooctulonate synthase (EC 2.5.1.55). Genes: kdsA (BQ8794_210065, A0A1R3V667)
  D-arabinose 5-phosphate + phosphoenolpyruvate + H2O = 3-deoxy-alpha-D-manno-2-octulosonate-8-phosphate + phosphate [RHEA:14053]

Pathway: 3-deoxy-D-manno-octulosonate biosynthesis (carbohydrate biosynthesis) in Mesorhizobium prunaredense.
